Organism: Carica papaya
Source: MapMan bin assignment (PLAZA 5.0)

P4-type ATPase component (13):
Cpa.g.sc1.246, Cpa.g.sc39.122, Cpa.g.sc1552.1, Cpa.g.sc5.307, Cpa.g.sc83.76, Cpa.g.c42286, Cpa.g.sc83.77, Cpa.g.sc13.79, Cpa.g.sc5.308, Cpa.g.sc54.46, Cpa.g.sc25.75, Cpa.g.sc86.69, Cpa.g.c34798

Regulatory component (3):
Cpa.g.sc32.90 Cpa.g.sc17.40 Cpa.g.sc178.34

MapMan bin: Lipid metabolism > lipid trafficking > endoplasmic reticulum-plastid lipid transfer > phospholipid transverse translocation > ALA-ALIS flippase complex
Identifier: 5.8.2.1.1
Parent bin: Lipid metabolism > lipid trafficking > endoplasmic reticulum-plastid lipid transfer > phospholipid transverse translocation
Child terms with annotated genes: Lipid metabolism > lipid trafficking > endoplasmic reticulum-plastid lipid transfer > phospholipid transverse translocation > ALA-ALIS flippase complex > P4-type ATPase component ALA (13); Lipid metabolism > lipid trafficking > endoplasmic reticulum-plastid lipid transfer > phospholipid transverse translocation > ALA-ALIS flippase complex > regulatory component ALIS (3)
